Organism: Mus musculus (translated from human by orthology)
Evidence: text mining, prediction, high-throughput screens or automatic expansion of pathway diagrams; not curated as such by hand

Text-mined or predicted regulation:
- Transcription factors without a cited paper, each regulates transcription of [this gene product]: Cebpa, E2f4, Egr1, Ets1, Stat1, Tfap2c [PAZAR, DoRothEA confidence D]; E2f1 [ENCODE-proximal]

Target: Klhl42
Identifier: Q8BFQ9
Protein name: Kelch-like protein 42